Organism: Methyloprofundus sedimenti. Proteins placed by automatic annotation (unreviewed entries).

Member: 6-carboxytetrahydropterin synthase (EC 4.1.2.50). Genes: AU255_08350 (A0A1V8M8M0)
  7,8-dihydroneopterin 3'-triphosphate + H2O = 6-carboxy-5,6,7,8-tetrahydropterin + triphosphate + acetaldehyde + 2 H(+) [RHEA:27966]
Member: 7-carboxy-7-deazaguanine synthase (EC 4.3.99.3). Genes: queE (AU255_09710, A0A1V8M903)
  6-carboxy-5,6,7,8-tetrahydropterin + H(+) = 7-carboxy-7-carbaguanine + NH4(+) [RHEA:27974]
Member: 7-cyano-7-deazaguanine synthase (EC 6.3.4.20). Genes: queC (AU255_19290, A0A1V8M0P6)
  7-carboxy-7-carbaguanine + NH4(+) + 2 ATP = 7-cyano-7-carbaguanine + 2 AMP + 2 diphosphate + 2 H(+) [RHEA:27982]

Pathway: 7-cyano-7-deazaguanine biosynthesis (purine metabolism) in Methyloprofundus sedimenti.
